Cysteine Metabolism in Petrimonas mucosa
Subsystem of EMBL GEMs Petrimonas mucosa, a genome-scale metabolic model of Petrimonas mucosa. It holds 12 reactions and 10 genes.
The model file names no subsystems; reactions are grouped by the subsystem or pathway that their identifiers have in BiGG, VMH, KEGG or MetaCyc, so a group may be only a fragment of its pathway.

1. Alanyl aminopeptidase (cys-gly), EC 3.4.13.18
   Cys-Gly + H2O -> L-Cysteine + Glycine  (cytosol)
   Genes: WP_071135732.1

2. Cysteine synthase  Thiosulfate, EC 2.5.1.47, 2.5.1.49, 4.2.99.8
   O-Acetyl-L-serine + Reduced thioredoxin + Thiosulfate <-> Acetate + L-Cysteine + H+ + Sulfite + Oxidized thioredoxin  (cytosol)
   Genes: WP_071137583.1

3. Cysteine Desulfhydrase, EC 4.4.1.8
   L-Cysteine + H2O -> Hydrogen sulfide + Ammonium + Pyruvate  (cytosol)
   Genes: WP_071136828.1

4. Cysteine synthase, EC 2.5.1.65
   O-Acetyl-L-serine + Hydrogen sulfide -> Acetate + L-Cysteine + H+  (cytosol)
   Genes: WP_071137101.1 or WP_071137583.1

5. Cysteine transaminase, EC 2.6.1.3
   2-Oxoglutarate + L-Cysteine <-> L-Glutamate + Mercaptopyruvate  (cytosol)
   Genes: WP_083373090.1

6. Cysteine synthase, EC 2.5.1.47, 2.5.1.65
   O-Acetyl-L-serine + Hydrogen sulfide -> Acetate + L-Cysteine  (cytosol)
   Genes: WP_071137583.1

7. Sulfate adenyltransferase, EC 2.7.7.4
   ATP + GTP + H2O + Sulfate -> Adenosine 5'-phosphosulfate + GDP + Phosphate + Diphosphate  (cytosol)
   Genes: WP_071137551.1

8. Adenylyl-sulfate kinase, EC 2.7.1.25
   Adenosine 5'-phosphosulfate + ATP -> ADP + H+ + 3'-Phosphoadenylyl sulfate  (cytosol)
   Genes: WP_071137246.1

9. Phosphoadenylyl-sulfate reductase (thioredoxin), EC 1.8.4.8
   3'-Phosphoadenylyl sulfate + Reduced thioredoxin -> 2 H+ + Adenosine 3',5'-bisphosphate + Sulfite + Oxidized thioredoxin  (cytosol)
   Genes: WP_071135669.1

10. 3',5'-bisphosphate nucleotidase, EC 3.1.3.7
   H2O + Adenosine 3',5'-bisphosphate -> AMP + Phosphate  (cytosol)
   Genes: WP_071138171.1

11. Serine O-acetyltransferase, EC 2.3.1.30
   Acetyl-CoA + L-Serine <-> O-Acetyl-L-serine + CoA  (cytosol)
   Genes: WP_071137584.1

12. O-acetyl-L-serine sulfhydrylase, EC 2.5.1.47
   O-Acetyl-L-serine + Thiosulfate -> Acetate + S-Sulfo-L-cysteine  (cytosol)
   Genes: WP_071137583.1